AGORA2 Clostridium disporicum 2789STDY5608827: Fatty acid oxidation
Organism: Clostridium disporicum 2789STDY5608827
8 reactions and 4 genes.

1. acetyl-CoA C-acyltransferase (butanoyl-CoA) (r) (ACACT2r), EC 2.3.1.16
   Acetyl-CoA + Butanoyl-CoA <-> 3-Oxohexanoyl-CoA + CoA  (cytosol)
   Genes: ARA36_RS09835 or ARA36_RS09835

2. acetyl-CoA C-acyltransferase (hexanoyl-CoA) (r) (ACACT3r), EC 2.3.1.16
   Acetyl-CoA + Hexanoyl-CoA (n-C6:0CoA) <-> 3-Oxooctanoyl-CoA + CoA  (cytosol)
   Genes: ARA36_RS09835

3. acetyl-CoA C-acyltransferase (octanoyl-CoA) (r) (ACACT4r), EC 2.3.1.16
   Acetyl-CoA + Octanoyl-CoA (n-C8:0CoA) <-> 3-Oxodecanoyl-CoA + CoA  (cytosol)
   Genes: ARA36_RS09835

4. acetyl-CoA C-acyltransferase (decanoyl-CoA) (r) (ACACT5r), EC 2.3.1.16
   Acetyl-CoA + Decanoyl-CoA (n-C10:0CoA) <-> 3-Oxododecanoyl-CoA + CoA  (cytosol)
   Genes: ARA36_RS09835

5. acetyl-CoA C-acyltransferase (dodecanoyl-CoA) (r) (ACACT6r), EC 2.3.1.16
   Acetyl-CoA + Dodecanoyl-CoA (n-C12:0CoA) <-> 3-Oxotetradecanoyl-CoA + CoA  (cytosol)
   Genes: ARA36_RS09835

6. acetyl-CoA C-acyltransferase (tetradecanoyl-CoA) (r) (ACACT7r), EC 2.3.1.16
   Acetyl-CoA + Tetradecanoyl-CoA (n-C14:0CoA) <-> 3-oxopalmitoyl-CoA(4-) + CoA  (cytosol)
   Genes: ARA36_RS09835

7. Acetyl Coenzyme A Acp Transacylase (ACOATA), EC 2.3.1.38
   acyl carrier protein + Acetyl-CoA <-> Acetyl-ACP + CoA  (cytosol)
   Genes: ARA36_RS01035 and ARA36_RS01060

8. Malonyl Coenzyme A-Acp Transacylase (MCOATA), EC 2.3.1.85
   acyl carrier protein + Malonyl-CoA <-> CoA + Malonyl-[acyl-carrier protein]  (cytosol)
   Genes: ARA36_RS01045